L-ascorbate biosynthesis in Nocardiopsis aegyptia

Class: Cofactor biosynthesis. Proteins placed by automatic annotation (unreviewed entries).

Other members. Genes: HNR10_005395 (A0A7Z0ESI1)
